Pathway: Polycyclic aromatic hydrocarbon degradation - Billgrantia tianxiuensis
KEGG pathway htx00624
Organism: Billgrantia tianxiuensis (Prokaryotes > Bacteria > other Gammaproteobacteria > Billgrantia)
Genes are placed on KEGG's reference pathway by orthology. The organism may not use every step.
Class: Metabolism > Xenobiotics biodegradation and metabolism

Reactions:
* 3,4-Dihydroxybenzoate => 3-Carboxy-cis,cis-muconate. 3,4-Dihydroxybenzoate + Oxygen <=> 3-Carboxy-cis,cis-muconate (R01631, EC 1.13.11.3). Catalysed by protocatechuate 3,4-dioxygenase, alpha subunit: pcaG (EKK97_21415); protocatechuate 3,4-dioxygenase, beta subunit: pcaH (EKK97_21420).
* Salicylate => Catechol. Salicylate + Oxygen + NADH + H+ <=> Catechol + CO2 + NAD+ + H2O (R00818, EC 1.14.13.1). Catalysed by salicylate hydroxylase: salA (EKK97_21235).
* 1-Hydroxy-2-naphthoate <=> Naphthalene-1,2-diol. 1-Hydroxy-2-naphthoate + NADH + H+ + Oxygen <=> Naphthalene-1,2-diol + CO2 + NAD+ + H2O (R05632, EC 1.14.13.1). Catalysed by salicylate hydroxylase: salA.

Compounds on the reference map, across all species:
Catechol; 3,4-Dihydroxybenzoate; 3-Hydroxybenzoate; Salicylate; 3-Carboxy-cis,cis-muconate; 3-(2-Hydroxyphenyl)propanoate; Indanone; Phthalate; Dihydrocoumarin; Naphthalene-1,2-diol; 2-Carboxybenzaldehyde; Phenanthrene-3,4-diol; 1-Hydroxy-2-naphthoate; 3,4-Dihydroxyphthalate; 4,5-Dihydroxyphthalate; (+)-cis-3,4-Dihydrophenanthrene-3,4-diol; 4-Carboxy-2-hydroxymuconate semialdehyde; cis-4,5-Dihydroxycyclohexa-1(6),2-diene-1,2-dicarboxylate; (3S,4R)-3,4-Dihydroxycyclohexa-1,5-diene-1,4-dicarboxylate; Terephthalate; 4-Hydroxyphthalate; Fluoren-9-ol; Fluoren-9-one; Benzo[a]pyrene; Fluorene; 3,4-Dihydroxyfluorene; 2-Hydroxy-4-(1-oxo-1,3-dihydro-2H-inden-2-ylidene)-but-2-enoic acid; 2-Formyl-1-indanone; 3-Hydroxy-1-indanone; (+)-(3S,4R)-cis-3,4-Dihydroxy-3,4-dihydrofluorene; 3,4-Dihydroxy-3,4-dihydro-9-fluorenone; 4-Hydroxy-9-fluorenone; 1,2-Dihydroxyfluorene; 2-Hydroxy-4-(2-oxo-1,3-dihydro-2H-inden-1-ylidene)but-2-enoic acid; 1-Formyl-2-indanone; 2-Indanone; 3-Isochromanone; Phenanthrene; 2-Hydroxy-2H-benzo[h]chromene-2-carboxylate; cis-4-(1'-Hydroxynaphth-2'-yl)-2-oxobut-3-enoate; 1-Hydroxy-2-naphthaldehyde; trans-9(S),10(S)-Dihydrodiolphenanthrene; Phenanthrene-9,10-oxide; 9-Hydroxyphenanthrene; Phenanthrene-1,2-oxide; 1-Phenanthrol; 1-Methoxyphenanthrene; Anthracene; Pyrene; 1-Hydroxypyrene; (3Z)-4-(2-Carboxyphenyl)-2-oxobut-3-enoate; Anthracene-cis-1,2-dihydrodiol; 1,2-Anthracenediol; Anthracene-9,10-dihydrodiol; 9,10-Dihydroxyanthracene; Anthraquinone; 1-Methoxy-2-hydroxyanthracene; 3-(2-Carboxyvinyl)naphthalene-2-carboxylic acid; 4-(3-Hydroxy-2-naphthyl)-2-oxobut-3-enoic acid; 6,7-Benzocoumarin; 3-Hydroxy-2-naphthoate; 2,3-Dihydroxynaphthalene; 3-[6-(Carboxymethylene)cyclohexa-2,4-dien-1-ylidene]-2-oxopropanate; 1,2-Dihydrophthalic acid; 1-Hydro-1,1a-dihydroxy-9-fluorenone; 2,3-Dihydroxy-2'-carboxybiphenyl; 2-Hydroxy-6-oxo-6-(2-carboxyphenyl)-hexa-2,4-dienoate; cis-4,5-Dihydroxy-4,5-dihydropyrene; 4,5-Dihydroxypyrene; Pyrene-4,5-dione; Phenanthrene-4,5-dicarboxylate; Phenanthrene-4-carboxylate; Pyrene-4,5-oxide; trans-4,5-Dihydroxy-4,5-dihydropyrene; cis-3,4-Phenanthrenedihydrodiol-4-carboxylate; Pyrene-1,6-dione; Pyrene-1,8-dione; 1-Methoxypyrene; 1,6-Dimethoxypyrene; 1-Hydroxy-6-methoxypyrene; 1-Methoxypyrene-6,7-oxide; 1,6-Dihydroxypyrene; 1,8-Dihydroxypyrene; 1-Hydroxypyrene-6,7-oxide; 1-Hydroxypyrene-7,8-oxide; Pyrene-1,2-oxide; 1-Pyrenylsulfate; Benzo[a]pyrene-cis-4,5-dihydrodiol; cis-4-(7-Hydroxtpyren-8-yl)-2-oxobut-3-enoate; cis-4-(8-Hydroxypyren-7-yl)-2-oxobut-3-enoate; 7,8-Dihydropyrene-8-carboxylate; 7,8-Dihydropyrene-7-carboxylate; Benzo[a]pyrene-cis-7,8-dihydrodiol; Benzo[a]pyrene-cis-9,10-dihydrodiol; 4,5-Chrysenedicarboxylate; 9,10-Dihydroxybenzo[a]pyrene; 4,5-Dihydroxybenzo[a]pyrene; 11,12-Dihydroxybenzo[a]pyrene; 10-Oxabenzo[def]chrysen-9-one; 5-Chrysenecarboxylate; 4-Chrysenecarboxylate; Benzo[a]pyrene-cis-11,12-dihydrodiol; Benzo[a]pyrene-trans-11,12-dihydrodiol; Benzo[a]pyrene-11,12-epoxide; Phthalate 3,4-cis-dihydrodiol; 4-(2-Hydroxyethoxycarbonyl)benzoate; Poly(ethylene terephthalate)

Related pathways:
* Benzoate degradation; Naphthalene degradation
